Tp57577_TGAC_v2_gene11239 targets
Trifolium pratense, PlantRegMap

Method: promoter scan with the factor's binding motif, no further support

Genes with the motif in their promoter (462):
Tp57577_TGAC_v2_gene3972, Tp57577_TGAC_v2_gene30999, Tp57577_TGAC_v2_gene10664, Tp57577_TGAC_v2_gene40608, Tp57577_TGAC_v2_gene25773, Tp57577_TGAC_v2_gene14898, Tp57577_TGAC_v2_gene37760, Tp57577_TGAC_v2_gene30661, Tp57577_TGAC_v2_gene15560, Tp57577_TGAC_v2_gene39035, Tp57577_TGAC_v2_gene20245, Tp57577_TGAC_v2_gene38742, Tp57577_TGAC_v2_gene1649, Tp57577_TGAC_v2_gene32449, Tp57577_TGAC_v2_gene11621, Tp57577_TGAC_v2_gene13791, Tp57577_TGAC_v2_gene10787, Tp57577_TGAC_v2_gene6971, Tp57577_TGAC_v2_gene37144, Tp57577_TGAC_v2_gene13186, Tp57577_TGAC_v2_gene39629, Tp57577_TGAC_v2_gene32044, Tp57577_TGAC_v2_gene34364, Tp57577_TGAC_v2_gene2773, Tp57577_TGAC_v2_gene37793,
Tp57577_TGAC_v2_gene5719, Tp57577_TGAC_v2_gene36961, Tp57577_TGAC_v2_gene11771, Tp57577_TGAC_v2_gene2457, Tp57577_TGAC_v2_gene4440, Tp57577_TGAC_v2_gene21742, Tp57577_TGAC_v2_gene7035, Tp57577_TGAC_v2_gene24458, Tp57577_TGAC_v2_gene3629, Tp57577_TGAC_v2_gene9043, Tp57577_TGAC_v2_gene37747, Tp57577_TGAC_v2_gene23629, Tp57577_TGAC_v2_gene12978, Tp57577_TGAC_v2_gene11284, Tp57577_TGAC_v2_gene1694, Tp57577_TGAC_v2_gene23985, Tp57577_TGAC_v2_gene34631, Tp57577_TGAC_v2_gene9556, Tp57577_TGAC_v2_gene25783, Tp57577_TGAC_v2_gene16118, Tp57577_TGAC_v2_gene31504, Tp57577_TGAC_v2_gene29664, Tp57577_TGAC_v2_gene917, Tp57577_TGAC_v2_gene35665, Tp57577_TGAC_v2_gene35557,
Tp57577_TGAC_v2_gene38272, Tp57577_TGAC_v2_gene37870, Tp57577_TGAC_v2_gene3579, Tp57577_TGAC_v2_gene18476, Tp57577_TGAC_v2_gene7271, Tp57577_TGAC_v2_gene35334, Tp57577_TGAC_v2_gene1995, Tp57577_TGAC_v2_gene25004, Tp57577_TGAC_v2_gene36241, Tp57577_TGAC_v2_gene8600, Tp57577_TGAC_v2_gene28178, Tp57577_TGAC_v2_gene3007, Tp57577_TGAC_v2_gene30304, Tp57577_TGAC_v2_gene28356, Tp57577_TGAC_v2_gene13853, Tp57577_TGAC_v2_gene33685, Tp57577_TGAC_v2_gene18391, Tp57577_TGAC_v2_gene14933, Tp57577_TGAC_v2_gene729, Tp57577_TGAC_v2_gene37907, Tp57577_TGAC_v2_gene34029, Tp57577_TGAC_v2_gene40786, Tp57577_TGAC_v2_gene34296, Tp57577_TGAC_v2_gene5937, Tp57577_TGAC_v2_gene3027,
Tp57577_TGAC_v2_gene39091, Tp57577_TGAC_v2_gene27734, Tp57577_TGAC_v2_gene36516, Tp57577_TGAC_v2_gene26384, Tp57577_TGAC_v2_gene9941, Tp57577_TGAC_v2_gene34935, Tp57577_TGAC_v2_gene26513, Tp57577_TGAC_v2_gene609, Tp57577_TGAC_v2_gene15568, Tp57577_TGAC_v2_gene39374, Tp57577_TGAC_v2_gene26856, Tp57577_TGAC_v2_gene15748, Tp57577_TGAC_v2_gene38276, Tp57577_TGAC_v2_gene5103, Tp57577_TGAC_v2_gene28990, Tp57577_TGAC_v2_gene29671, Tp57577_TGAC_v2_gene38308, Tp57577_TGAC_v2_gene35380, Tp57577_TGAC_v2_gene29891, Tp57577_TGAC_v2_gene20984, Tp57577_TGAC_v2_gene26234, Tp57577_TGAC_v2_gene33850, Tp57577_TGAC_v2_gene27881, Tp57577_TGAC_v2_gene4549, Tp57577_TGAC_v2_gene28038,
Tp57577_TGAC_v2_gene31718, Tp57577_TGAC_v2_gene22335, Tp57577_TGAC_v2_gene25234, Tp57577_TGAC_v2_gene31162, Tp57577_TGAC_v2_gene37780, Tp57577_TGAC_v2_gene22652, Tp57577_TGAC_v2_gene33509, Tp57577_TGAC_v2_gene8652, Tp57577_TGAC_v2_gene13286, Tp57577_TGAC_v2_gene17814, Tp57577_TGAC_v2_gene35633, Tp57577_TGAC_v2_gene11025, Tp57577_TGAC_v2_gene39590, Tp57577_TGAC_v2_gene12938, Tp57577_TGAC_v2_gene20827, Tp57577_TGAC_v2_gene6746, Tp57577_TGAC_v2_gene4673, Tp57577_TGAC_v2_gene18707, Tp57577_TGAC_v2_gene35322, Tp57577_TGAC_v2_gene18444, Tp57577_TGAC_v2_gene38138, Tp57577_TGAC_v2_gene23616, Tp57577_TGAC_v2_gene36517, Tp57577_TGAC_v2_gene30023, Tp57577_TGAC_v2_gene26381,
Tp57577_TGAC_v2_gene18022, Tp57577_TGAC_v2_gene5583, Tp57577_TGAC_v2_gene27241, Tp57577_TGAC_v2_gene38434, Tp57577_TGAC_v2_gene10241, Tp57577_TGAC_v2_gene28856, Tp57577_TGAC_v2_gene12872, Tp57577_TGAC_v2_gene4608, Tp57577_TGAC_v2_gene7564, Tp57577_TGAC_v2_gene28824, Tp57577_TGAC_v2_gene20234, Tp57577_TGAC_v2_gene23022, Tp57577_TGAC_v2_gene29014, Tp57577_TGAC_v2_gene1606, Tp57577_TGAC_v2_gene25106, Tp57577_TGAC_v2_gene13414, Tp57577_TGAC_v2_gene21350, Tp57577_TGAC_v2_gene23725, Tp57577_TGAC_v2_gene37066, Tp57577_TGAC_v2_gene7798, Tp57577_TGAC_v2_gene7033, Tp57577_TGAC_v2_gene10173, Tp57577_TGAC_v2_gene19270, Tp57577_TGAC_v2_gene17340, Tp57577_TGAC_v2_gene14793,
Tp57577_TGAC_v2_gene3805, Tp57577_TGAC_v2_gene35122, Tp57577_TGAC_v2_gene13799, Tp57577_TGAC_v2_gene16917, Tp57577_TGAC_v2_gene28836, Tp57577_TGAC_v2_gene17570, Tp57577_TGAC_v2_gene14303, Tp57577_TGAC_v2_gene29039, Tp57577_TGAC_v2_gene10196, Tp57577_TGAC_v2_gene13478, Tp57577_TGAC_v2_gene30127, Tp57577_TGAC_v2_gene23073, Tp57577_TGAC_v2_gene37038, Tp57577_TGAC_v2_gene15879, Tp57577_TGAC_v2_gene4528, Tp57577_TGAC_v2_gene2834, Tp57577_TGAC_v2_gene25141, Tp57577_TGAC_v2_gene35910, Tp57577_TGAC_v2_gene19408, Tp57577_TGAC_v2_gene25550, Tp57577_TGAC_v2_gene21968, Tp57577_TGAC_v2_gene26629, Tp57577_TGAC_v2_gene33556, Tp57577_TGAC_v2_gene7812, Tp57577_TGAC_v2_gene24603,
Tp57577_TGAC_v2_gene5806, Tp57577_TGAC_v2_gene29880, Tp57577_TGAC_v2_gene25890, Tp57577_TGAC_v2_gene38114, Tp57577_TGAC_v2_gene18525, Tp57577_TGAC_v2_gene1860, Tp57577_TGAC_v2_gene22270, Tp57577_TGAC_v2_gene26151, Tp57577_TGAC_v2_gene3469, Tp57577_TGAC_v2_gene36132, Tp57577_TGAC_v2_gene23517, Tp57577_TGAC_v2_gene9515, Tp57577_TGAC_v2_gene35505, Tp57577_TGAC_v2_gene10806, Tp57577_TGAC_v2_gene38039, Tp57577_TGAC_v2_gene9431, Tp57577_TGAC_v2_gene4086, Tp57577_TGAC_v2_gene2782, Tp57577_TGAC_v2_gene25988, Tp57577_TGAC_v2_gene11367, Tp57577_TGAC_v2_gene12264, Tp57577_TGAC_v2_gene2857, Tp57577_TGAC_v2_gene5942, Tp57577_TGAC_v2_gene12821, Tp57577_TGAC_v2_gene31298,
Tp57577_TGAC_v2_gene40160, Tp57577_TGAC_v2_gene20093, Tp57577_TGAC_v2_gene37556, Tp57577_TGAC_v2_gene15802, Tp57577_TGAC_v2_gene39135, Tp57577_TGAC_v2_gene25770, Tp57577_TGAC_v2_gene16890, Tp57577_TGAC_v2_gene33233, Tp57577_TGAC_v2_gene25236, Tp57577_TGAC_v2_gene13508, Tp57577_TGAC_v2_gene25148, Tp57577_TGAC_v2_gene17130, Tp57577_TGAC_v2_gene21865, Tp57577_TGAC_v2_gene867, Tp57577_TGAC_v2_gene32272, Tp57577_TGAC_v2_gene29756, Tp57577_TGAC_v2_gene18376, Tp57577_TGAC_v2_gene34718, Tp57577_TGAC_v2_gene6913, Tp57577_TGAC_v2_gene22889, Tp57577_TGAC_v2_gene6440, Tp57577_TGAC_v2_gene516, Tp57577_TGAC_v2_gene18695, Tp57577_TGAC_v2_gene35781, Tp57577_TGAC_v2_gene16101,
Tp57577_TGAC_v2_gene33223, Tp57577_TGAC_v2_gene13387, Tp57577_TGAC_v2_gene4819, Tp57577_TGAC_v2_gene15761, Tp57577_TGAC_v2_gene36425, Tp57577_TGAC_v2_gene9701, Tp57577_TGAC_v2_gene3519, Tp57577_TGAC_v2_gene39966, Tp57577_TGAC_v2_gene29720, Tp57577_TGAC_v2_gene32811, Tp57577_TGAC_v2_gene20437, Tp57577_TGAC_v2_gene9168, Tp57577_TGAC_v2_gene34849, Tp57577_TGAC_v2_gene541, Tp57577_TGAC_v2_gene11799, Tp57577_TGAC_v2_gene19875, Tp57577_TGAC_v2_gene22926, Tp57577_TGAC_v2_gene35673, Tp57577_TGAC_v2_gene3255, Tp57577_TGAC_v2_gene29533, Tp57577_TGAC_v2_gene27151, Tp57577_TGAC_v2_gene3239, Tp57577_TGAC_v2_gene25816, Tp57577_TGAC_v2_gene28471, Tp57577_TGAC_v2_gene18113,
Tp57577_TGAC_v2_gene35810, Tp57577_TGAC_v2_gene9544, Tp57577_TGAC_v2_gene31114, Tp57577_TGAC_v2_gene16492, Tp57577_TGAC_v2_gene22512, Tp57577_TGAC_v2_gene33578, Tp57577_TGAC_v2_gene40807, Tp57577_TGAC_v2_gene13366, Tp57577_TGAC_v2_gene24896, Tp57577_TGAC_v2_gene37276, Tp57577_TGAC_v2_gene8335, Tp57577_TGAC_v2_gene4287, Tp57577_TGAC_v2_gene32305, Tp57577_TGAC_v2_gene1492, Tp57577_TGAC_v2_gene32276, Tp57577_TGAC_v2_gene26712, Tp57577_TGAC_v2_gene28977, Tp57577_TGAC_v2_gene4990, Tp57577_TGAC_v2_gene39447, Tp57577_TGAC_v2_gene33144, Tp57577_TGAC_v2_gene11287, Tp57577_TGAC_v2_gene745, Tp57577_TGAC_v2_gene18782, Tp57577_TGAC_v2_gene11582, Tp57577_TGAC_v2_gene9412,
Tp57577_TGAC_v2_gene38809, Tp57577_TGAC_v2_gene31203, Tp57577_TGAC_v2_gene26019, Tp57577_TGAC_v2_gene6922, Tp57577_TGAC_v2_gene39279, Tp57577_TGAC_v2_gene1778, Tp57577_TGAC_v2_gene31766, Tp57577_TGAC_v2_gene24675, Tp57577_TGAC_v2_gene12361, Tp57577_TGAC_v2_gene19473, Tp57577_TGAC_v2_gene4527, Tp57577_TGAC_v2_gene21892, Tp57577_TGAC_v2_gene39487, Tp57577_TGAC_v2_gene7164, Tp57577_TGAC_v2_gene34615, Tp57577_TGAC_v2_gene34111, Tp57577_TGAC_v2_gene31409, Tp57577_TGAC_v2_gene25238, Tp57577_TGAC_v2_gene6470, Tp57577_TGAC_v2_gene33893, Tp57577_TGAC_v2_gene11378, Tp57577_TGAC_v2_gene18585, Tp57577_TGAC_v2_gene10792, Tp57577_TGAC_v2_gene23830, Tp57577_TGAC_v2_gene5486,
Tp57577_TGAC_v2_gene32942, Tp57577_TGAC_v2_gene14440, Tp57577_TGAC_v2_gene17931, Tp57577_TGAC_v2_gene25442, Tp57577_TGAC_v2_gene22665, Tp57577_TGAC_v2_gene6561, Tp57577_TGAC_v2_gene13784, Tp57577_TGAC_v2_gene14054, Tp57577_TGAC_v2_gene6824, Tp57577_TGAC_v2_gene36107, Tp57577_TGAC_v2_gene18943, Tp57577_TGAC_v2_gene12905, Tp57577_TGAC_v2_gene39597, Tp57577_TGAC_v2_gene21614, Tp57577_TGAC_v2_gene22767, Tp57577_TGAC_v2_gene14907, Tp57577_TGAC_v2_gene2351, Tp57577_TGAC_v2_gene19353, Tp57577_TGAC_v2_gene1779, Tp57577_TGAC_v2_gene26106, Tp57577_TGAC_v2_gene35905, Tp57577_TGAC_v2_gene5508, Tp57577_TGAC_v2_gene4048, Tp57577_TGAC_v2_gene23024, Tp57577_TGAC_v2_gene7660,
Tp57577_TGAC_v2_gene35811, Tp57577_TGAC_v2_gene19824, Tp57577_TGAC_v2_gene39918, Tp57577_TGAC_v2_gene26313, Tp57577_TGAC_v2_gene27404, Tp57577_TGAC_v2_gene28484, Tp57577_TGAC_v2_gene29837, Tp57577_TGAC_v2_gene33129, Tp57577_TGAC_v2_gene25586, Tp57577_TGAC_v2_gene8990, Tp57577_TGAC_v2_gene12566, Tp57577_TGAC_v2_gene21549, Tp57577_TGAC_v2_gene30862, Tp57577_TGAC_v2_gene28177, Tp57577_TGAC_v2_gene20986, Tp57577_TGAC_v2_gene21220, Tp57577_TGAC_v2_gene18135, Tp57577_TGAC_v2_gene22827, Tp57577_TGAC_v2_gene34709, Tp57577_TGAC_v2_gene5670, Tp57577_TGAC_v2_gene7895, Tp57577_TGAC_v2_gene26107, Tp57577_TGAC_v2_gene15641, Tp57577_TGAC_v2_gene17586, Tp57577_TGAC_v2_gene19940,
Tp57577_TGAC_v2_gene40596, Tp57577_TGAC_v2_gene17151, Tp57577_TGAC_v2_gene35362, Tp57577_TGAC_v2_gene17787, Tp57577_TGAC_v2_gene39596, Tp57577_TGAC_v2_gene17558, Tp57577_TGAC_v2_gene37377, Tp57577_TGAC_v2_gene11328, Tp57577_TGAC_v2_gene14302, Tp57577_TGAC_v2_gene155, Tp57577_TGAC_v2_gene29349, Tp57577_TGAC_v2_gene29663, Tp57577_TGAC_v2_gene37728, Tp57577_TGAC_v2_gene20973, Tp57577_TGAC_v2_gene37784, Tp57577_TGAC_v2_gene28405, Tp57577_TGAC_v2_gene29803, Tp57577_TGAC_v2_gene22383, Tp57577_TGAC_v2_gene13739, Tp57577_TGAC_v2_gene21225, Tp57577_TGAC_v2_gene11868, Tp57577_TGAC_v2_gene31043, Tp57577_TGAC_v2_gene13010, Tp57577_TGAC_v2_gene24665, Tp57577_TGAC_v2_gene30226,
Tp57577_TGAC_v2_gene23327, Tp57577_TGAC_v2_gene18114, Tp57577_TGAC_v2_gene2217, Tp57577_TGAC_v2_gene25884, Tp57577_TGAC_v2_gene28730, Tp57577_TGAC_v2_gene1054, Tp57577_TGAC_v2_gene22986, Tp57577_TGAC_v2_gene30242, Tp57577_TGAC_v2_gene16098, Tp57577_TGAC_v2_gene8619, Tp57577_TGAC_v2_gene810, Tp57577_TGAC_v2_gene18503, Tp57577_TGAC_v2_gene14862, Tp57577_TGAC_v2_gene18628, Tp57577_TGAC_v2_gene29797, Tp57577_TGAC_v2_gene38299, Tp57577_TGAC_v2_gene15580, Tp57577_TGAC_v2_gene1453, Tp57577_TGAC_v2_gene4742, Tp57577_TGAC_v2_gene9350, Tp57577_TGAC_v2_gene35660, Tp57577_TGAC_v2_gene15619, Tp57577_TGAC_v2_gene1486, Tp57577_TGAC_v2_gene16167, Tp57577_TGAC_v2_gene39220,
Tp57577_TGAC_v2_gene39803, Tp57577_TGAC_v2_gene36190, Tp57577_TGAC_v2_gene7049, Tp57577_TGAC_v2_gene25764, Tp57577_TGAC_v2_gene5064, Tp57577_TGAC_v2_gene10111, Tp57577_TGAC_v2_gene19562, Tp57577_TGAC_v2_gene5570, Tp57577_TGAC_v2_gene26233, Tp57577_TGAC_v2_gene911, Tp57577_TGAC_v2_gene22334, Tp57577_TGAC_v2_gene15064, Tp57577_TGAC_v2_gene1408, Tp57577_TGAC_v2_gene3492, Tp57577_TGAC_v2_gene24987, Tp57577_TGAC_v2_gene25610, Tp57577_TGAC_v2_gene32636, Tp57577_TGAC_v2_gene3102, Tp57577_TGAC_v2_gene161, Tp57577_TGAC_v2_gene33349, Tp57577_TGAC_v2_gene13602, Tp57577_TGAC_v2_gene21390, Tp57577_TGAC_v2_gene35157, Tp57577_TGAC_v2_gene40700, Tp57577_TGAC_v2_gene20074,
Tp57577_TGAC_v2_gene38948, Tp57577_TGAC_v2_gene39171, Tp57577_TGAC_v2_gene27527, Tp57577_TGAC_v2_gene21579, Tp57577_TGAC_v2_gene34770, Tp57577_TGAC_v2_gene36779, Tp57577_TGAC_v2_gene17766, Tp57577_TGAC_v2_gene14846, Tp57577_TGAC_v2_gene12985, Tp57577_TGAC_v2_gene32050, Tp57577_TGAC_v2_gene7721, Tp57577_TGAC_v2_gene39518, Tp57577_TGAC_v2_gene19987, Tp57577_TGAC_v2_gene37640, Tp57577_TGAC_v2_gene32543, Tp57577_TGAC_v2_gene14888, Tp57577_TGAC_v2_gene29893, Tp57577_TGAC_v2_gene3655, Tp57577_TGAC_v2_gene38290, Tp57577_TGAC_v2_gene16005, Tp57577_TGAC_v2_gene27369, Tp57577_TGAC_v2_gene27498, Tp57577_TGAC_v2_gene26438, Tp57577_TGAC_v2_gene14615, Tp57577_TGAC_v2_gene7014,
Tp57577_TGAC_v2_gene35764, Tp57577_TGAC_v2_gene2451, Tp57577_TGAC_v2_gene35091, Tp57577_TGAC_v2_gene30783, Tp57577_TGAC_v2_gene38046, Tp57577_TGAC_v2_gene25826, Tp57577_TGAC_v2_gene13362, Tp57577_TGAC_v2_gene27952, Tp57577_TGAC_v2_gene2172, Tp57577_TGAC_v2_gene1670, Tp57577_TGAC_v2_gene30917, Tp57577_TGAC_v2_gene22703
